Exchange/demand reaction in Atopobium vaginae CMW7778A
Subsystem of AGORA2 Atopobium vaginae CMW7778A, a genome-scale metabolic model of Atopobium vaginae CMW7778A, version 2.01. It holds 102 reactions and 97 genes.

reaction | equation | compartment | EC | gene rule | PMID
DM_atp_c_: Demand for ATP, Cytosolic | ATP + Water => ADP + proton + hydrogenphosphate | cytosol | - | - | -
dreplication: DNA replication | => DNA replication | cytosol | - | HMPREF3232_RS03710 and HMPREF3232_RS01755 and unknown gene and HMPREF3232_RS02215 and HMPREF3232_RS01480 and HMPREF3232_RS01485 and HMPREF3232_RS06150 and HMPREF3232_RS03640 and (HMPREF3232_RS06320 or HMPREF3232_RS05090) and unknown gene and HMPREF3232_RS06070 and unknown gene and HMPREF3232_RS05155 and unknown gene and HMPREF3232_RS00245 and HMPREF3232_RS01855 and unknown gene and HMPREF3232_RS06090 and HMPREF3232_RS06075 and HMPREF3232_RS05100 and HMPREF3232_RS06095 and unknown genes | -
pbiosynthesis: Protein biosynthesis | => Protein biosynthesis | cytosol | - | HMPREF3232_RS05865 and HMPREF3232_RS02925 and HMPREF3232_RS02385 and HMPREF3232_RS05575 and HMPREF3232_RS05580 and HMPREF3232_RS00250 and HMPREF3232_RS06605 and HMPREF3232_RS03530 and HMPREF3232_RS05475 and HMPREF3232_RS04030 and HMPREF3232_RS01970 and HMPREF3232_RS04205 and HMPREF3232_RS00315 and HMPREF3232_RS01965 and unknown genes and HMPREF3232_RS04750 and HMPREF3232_RS05450 and HMPREF3232_RS00895 and unknown gene and HMPREF3232_RS05405 and HMPREF3232_RS05485 and HMPREF3232_RS02255 and HMPREF3232_RS01210 and HMPREF3232_RS05070 and HMPREF3232_RS04265 and HMPREF3232_RS00590 and HMPREF3232_RS04775 and HMPREF3232_RS05480 and HMPREF3232_RS04615 and HMPREF3232_RS05540 and HMPREF3232_RS05465 and HMPREF3232_RS04780 and HMPREF3232_RS05530 and unknown gene and HMPREF3232_RS05395 and HMPREF3232_RS01735 and HMPREF3232_RS05490 and HMPREF3232_RS02570 and HMPREF3232_RS05445 and HMPREF3232_RS01645 and HMPREF3232_RS06610 and HMPREF3232_RS04035 and unknown gene and HMPREF3232_RS05385 and HMPREF3232_RS05390 and HMPREF3232_RS04020 and HMPREF3232_RS06060 and HMPREF3232_RS05415 and HMPREF3232_RS01765 and HMPREF3232_RS05410 and HMPREF3232_RS06145 and HMPREF3232_RS05500 and HMPREF3232_RS00890 and HMPREF3232_RS05685 and HMPREF3232_RS06160 and HMPREF3232_RS00625 and HMPREF3232_RS03525 and HMPREF3232_RS02280 and HMPREF3232_RS05340 and HMPREF3232_RS05470 and HMPREF3232_RS05355 and HMPREF3232_RS05360 and HMPREF3232_RS01975 and HMPREF3232_RS05455 and HMPREF3232_RS06155 and HMPREF3232_RS01780 and HMPREF3232_RS05350 and HMPREF3232_RS05420 and HMPREF3232_RS05495 and HMPREF3232_RS01835 and HMPREF3232_RS05660 and HMPREF3232_RS05545 and HMPREF3232_RS02175 and HMPREF3232_RS05400 and HMPREF3232_RS05585 and HMPREF3232_RS05460 | -
rtranscription: RNA transcription | => RNA transcription | cytosol | - | unknown gene and HMPREF3232_RS05565 and unknown gene and HMPREF3232_RS05570 and HMPREF3232_RS02210 and HMPREF3232_RS00820 and HMPREF3232_RS05345 and unknown gene and HMPREF3232_RS02245 and unknown genes and HMPREF3232_RS01850 and HMPREF3232_RS04765 | -
Boundary reactions, cytosol, leaves the system: 5-deoxyribose.
Boundary reactions, cytosol, both ways: 4,5-dihydroxy-2,3-pentanedione; Produced biomass; Peptidoglycan polymer (n-1 subunits).
Boundary reactions, extracellular space, both ways: meso-2,6-Diaminoheptanedioate; Acetate; Acetaldehyde; N-acetyl-D-glucosamine; Adenine; L-alanine; L-alanyl-L-aspartate; L-alanyl-L-glutamine; L-alanyl-L-glutamate; L-alanylglycine; L-alanyl-L-histidine; L-alanyl-L-leucine; L-alanyl-L-threonine; L-arabinose; Arbutin; L-arginine; calcium(2+); Cadmium; cellobiose; L-cysteinylglycine; Chloride; Carbon dioxide; Co2+; Cu2+; Ethanol; Fe2+; Fe3+; Folate; Formate; D-Fructose; galactitol; D-Glucosamine; D-glucose; L-glutamine; Glycyl-L-asparagine; Glycyl-L-aspartate; Glycerol; Gly-Cys; Glycyl-L-glutamine; Glycyl-L-glutamate; Glycylleucine; Glycyl-L-methionine; Glycylphenylalanine; Glycylproline; Glycyl-L-tyrosine; proton; Water; Hg2+; L-histidine; Hypoxanthine; L-isoleucine; potassium; D-lactate; lanosterol; L-leucine; Maltose; D-Mannose; D-Methionine; L-methionine; L-methionyl-L-alanine; L-methionine-R-sulfoxide; L-Methionine Sulfoxide; magnesium; Mn2+; D-Mannitol; Menaquinone 7; Sodium; Nicotinate; Ammonium; O2; octadecanoate (n-C18:0); Ornithine; Lead; L-phenylalanine; Protoheme; hydrogenphosphate; (R)-Pantothenate; Diphosphate; Putrescine; Ubiquinone-8; Riboflavin; Salicin; D-glucitol; L-serine; Siroheme; sulfate; Spermidine; Sucrose; Thiamin; Trehalose; L-tryptophan; uracil; L-valine; Zinc.